One subsystem of Gut microbiome atlas model msp_0565, a genome-scale metabolic model of unclassified Ruminococcaceae (metagenomic species pangenome msp_0565): 3 reactions.
The model file names no subsystems; reactions are grouped by the subsystem or pathway that their identifiers have in BiGG, VMH, KEGG or MetaCyc, so a group may be only a fragment of its pathway.

- ATP + D-fructose-6-phosphate => ADP + D-fructose-1,6-bisphosphate in the cytosol. ATP:D-fructose-6-phosphate 1-phosphotransferase (EC 2.7.1.11), no gene assigned.
- H2O + D-fructose-1,6-bisphosphate => Phosphate + H+ + D-fructose-6-phosphate in the cytosol. D-Fructose-1,6-bisphosphate 1-phosphohydrolase (EC 3.1.3.11), no gene assigned.
- D-fructose-1,6-bisphosphate <=> Glycerone-phosphate + Glyceraldehyde3-phosphate in the cytosol. D-Fructose-1,6-bisphosphate D-glyceraldehyde-3-phosphate-lyase (EC 4.1.2.13), no gene assigned.

Subsystem: Methane metabolism